Organism: Chitinimonas arctica. Proteins placed by automatic annotation (unreviewed entries).

Member: tRNA (guanine(46)-N(7))-methyltransferase (EC 2.1.1.33). Genes: trmB (FNU76_09350, A0A516SEM3)
  guanosine(46) in tRNA + S-adenosyl-L-methionine = N(7)-methylguanosine(46) in tRNA + S-adenosyl-L-homocysteine [RHEA:42708]

Pathway: N(7)-methylguanine-tRNA biosynthesis (trna modification) in Chitinimonas arctica.
